MapMan bin: Carbohydrate metabolism > oligosaccharide metabolism
Species: Trifolium pratense
Database: MapMan bin assignment (PLAZA 5.0)
Identifier: 3.4
Parent bin: Carbohydrate metabolism
Child terms with annotated genes: Carbohydrate metabolism > oligosaccharide metabolism > galactinol synthase (4); Carbohydrate metabolism > oligosaccharide metabolism > raffinose synthase (2); Carbohydrate metabolism > oligosaccharide metabolism > stachyose synthase (1); Carbohydrate metabolism > oligosaccharide metabolism > galactinol-sucrose galactosyltransferase (2)

Carbohydrate metabolism > oligosaccharide metabolism > galactinol synthase (4):
- TPR.G18339
- TPR.G2643
- TPR.G1657
- TPR.G4143

Carbohydrate metabolism > oligosaccharide metabolism > raffinose synthase (2):
- TPR.G14072
- TPR.G37482

Carbohydrate metabolism > oligosaccharide metabolism > stachyose synthase (1):
- TPR.G4065

Carbohydrate metabolism > oligosaccharide metabolism > galactinol-sucrose galactosyltransferase (2):
- TPR.G1303
- TPR.G24797
